(R)-pantothenate biosynthesis in Rhabdonatronobacter sediminivivens

Class: Cofactor biosynthesis. Proteins placed by automatic annotation (unreviewed entries).

Sub-pathway: (R)-pantoate from 3-methyl-2-oxobutanoate
Step 1 of 2: 3-methyl-2-oxobutanoate hydroxymethyltransferase (EC 2.1.2.11). Genes: panB (HUK65_14910, A0A7Z0I1M8)
  (6R)-5,10-methylene-5,6,7,8-tetrahydrofolate + 3-methyl-2-oxobutanoate + H2O = 2-dehydropantoate + (6S)-5,6,7,8-tetrahydrofolate [RHEA:11824]

Sub-pathway: (R)-pantothenate from (R)-pantoate and beta-alanine
Step 1 of 1: pantoate--beta-alanine ligase (AMP-forming) (EC 6.3.2.1). Genes: panC (HUK65_14905, A0A7Z0I1L6)
  (R)-pantoate + beta-alanine + ATP = (R)-pantothenate + AMP + diphosphate + H(+) [RHEA:10912]
